# Photosynthesis

Organism: Capsicum annuum
Source: MapMan bin assignment (PLAZA 5.0)

Photosynthesis > photophosphorylation (404):
CAN.G623.73 CAN.G1478.6 CAN.G278.3 CAN.G451.3 CAN.G873.3 CAN.G845.20 CAN.G71.11 CAN.G1513.10 CAN.G1274.11 CAN.G1678.4 CAN.G43.4 CAN.G1134.18 CAN.G63.17 CAN.G25.5 CAN.G1963.9 CAN.G140.24 CAN.G508.2 CAN.G8.20 CAN.G88.3 CAN.G311.108 CAN.G1021.11 CAN.G1595.10 CAN.G134.8 CAN.G47.5 CAN.G257.14
CAN.G159.4 CAN.G1550.2 CAN.G1738.1 CAN.G201.5 CAN.G1152.7 CAN.G659.15 CAN.G587.6 CAN.G407.66 CAN.G1321.10 CAN.G89.2 CAN.G162.106 CAN.G1185.11 CAN.G167.2 CAN.G1615.1 CAN.G1437.9 CAN.G315.6 CAN.G1478.18 CAN.G12.5 CAN.G1739.9 CAN.G129.7 CAN.G1330.27 CAN.G1408.2 CAN.G735.2 CAN.G257.19 CAN.G1804.8
CAN.G338.31 CAN.G187.13 CAN.G739.6 CAN.G339.34 CAN.G1001.35 CAN.G999.48 CAN.G229.14 CAN.G1049.6 CAN.G1041.19 CAN.G771.15 CAN.G184.12 CAN.G1693.7 CAN.G134.1 CAN.G882.3 CAN.G278.1 CAN.G8.23 CAN.G919.31 CAN.G939.5 CAN.G1152.5 CAN.G152.17 CAN.G877.7 CAN.G68.13 CAN.G413.2 CAN.G1167.14 CAN.G1963.8
CAN.G257.16 CAN.G206.184 CAN.G1228.6 CAN.G317.14 CAN.G16.3 CAN.G278.4 CAN.G257.13 CAN.G473.120 CAN.G728.2 CAN.G854.12 CAN.G219.27 CAN.G874.38 CAN.G1557.1 CAN.G1183.6 CAN.G965.7 CAN.G488.26 CAN.G679.9 CAN.G1388.9 CAN.G986.28 CAN.G386.10 CAN.G1076.24 CAN.G1166.26 CAN.G89.4 CAN.G582.8 CAN.G473.42
CAN.G29.18 CAN.G874.39 CAN.G170.12 CAN.G3.24 CAN.G1431.3 CAN.G3.14 CAN.G1360.9 CAN.G157.24 CAN.G1595.6 CAN.G1738.5 CAN.G104.6 CAN.G322.106 CAN.G149.55 CAN.G149.30 CAN.G500.82 CAN.G142.9 CAN.G8358.1 CAN.G995.2 CAN.G1648.11 CAN.G85.7 CAN.G226.32 CAN.G1595.9 CAN.G1739.5 CAN.G741.20 CAN.G317.15
CAN.G1110.55 CAN.G1478.11 CAN.G68.5 CAN.G1148.12 CAN.G485.2 CAN.G169.14 CAN.G17659.1 CAN.G1526.8 CAN.G1408.3 CAN.G430.6 CAN.G1394.10 CAN.G1110.14 CAN.G798.26 CAN.G1018.4 CAN.G219.15 CAN.G1185.6 CAN.G316.10 CAN.G292.14 CAN.G3.23 CAN.G154.14 CAN.G201.1 CAN.G675.15 CAN.G2109.2 CAN.G148.15 CAN.G5063.1
CAN.G1150.7 CAN.G679.5 CAN.G210.11 CAN.G572.7 CAN.G1183.8 CAN.G1228.16 CAN.G405.7 CAN.G452.6 CAN.G29.20 CAN.G1526.7 CAN.G397.97 CAN.G219.26 CAN.G1478.15 CAN.G638.31 CAN.G206.34 CAN.G162.27 CAN.G3365.1 CAN.G1183.1 CAN.G438.7 CAN.G648.1 CAN.G3365.2 CAN.G612.9 CAN.G597.2 CAN.G1569.13 CAN.G904.8
CAN.G511.2 CAN.G413.9 CAN.G1932.3 CAN.G939.11 CAN.G479.23 CAN.G564.16 CAN.G1.48 CAN.G127.15 CAN.G8.22 CAN.G129.8 CAN.G548.2 CAN.G1655.1 CAN.G1739.6 CAN.G965.6 CAN.G1659.5 CAN.G219.13 CAN.G1431.1 CAN.G965.5 CAN.G694.82 CAN.G311.15 CAN.G981.62 CAN.G413.10 CAN.G456.6 CAN.G1230.3 CAN.G149.7
CAN.G679.8 CAN.G846.12 CAN.G1478.2 CAN.G1045.16 CAN.G26.8 CAN.G1318.11 CAN.G980.4 CAN.G749.40 CAN.G1526.3 CAN.G679.6 CAN.G1298.18 CAN.G131.5 CAN.G162.104 CAN.G29.17 CAN.G311.8 CAN.G1351.3 CAN.G327.17 CAN.G1596.1 CAN.G1108.4 CAN.G1648.12 CAN.G322.45 CAN.G278.5 CAN.G1159.13 CAN.G939.6 CAN.G694.80
CAN.G877.4 CAN.G212.8 CAN.G232.11 CAN.G877.3 CAN.G1045.11 CAN.G413.7 CAN.G1478.16 CAN.G771.48 CAN.G186.56 CAN.G204.4 CAN.G108.7 CAN.G257.15 CAN.G201.3 CAN.G634.5 CAN.G798.29 CAN.G523.87 CAN.G424.102 CAN.G276.1 CAN.G551.82 CAN.G1712.2 CAN.G232.9 CAN.G212.2 CAN.G2018.10 CAN.G220.85 CAN.G126.33
CAN.G645.15 CAN.G1738.11 CAN.G885.5 CAN.G1526.1 CAN.G377.17 CAN.G854.10 CAN.G91.9 CAN.G100.45 CAN.G1851.2 CAN.G886.6 CAN.G262.7 CAN.G278.2 CAN.G993.7 CAN.G1231.12 CAN.G943.25 CAN.G179.55 CAN.G841.3 CAN.G1279.2 CAN.G219.32 CAN.G1834.14 CAN.G364.4 CAN.G878.5 CAN.G78.155 CAN.G2018.9 CAN.G836.17
CAN.G1235.18 CAN.G1513.8 CAN.G1965.1 CAN.G68.4 CAN.G660.9 CAN.G750.1 CAN.G1526.4 CAN.G93.5 CAN.G495.8 CAN.G612.8 CAN.G517.19 CAN.G890.19 CAN.G481.33 CAN.G89.3 CAN.G131.6 CAN.G170.11 CAN.G257.18 CAN.G1320.4 CAN.G1324.7 CAN.G1513.9 CAN.G134.169 CAN.G379.22 CAN.G63.18 CAN.G1478.5 CAN.G1526.6
CAN.G129.15 CAN.G257.17 CAN.G2018.8 CAN.G236.14 CAN.G1209.43 CAN.G1298.19 CAN.G1045.14 CAN.G129.10 CAN.G741.21 CAN.G1041.38 CAN.G584.13 CAN.G809.79 CAN.G612.5 CAN.G735.3 CAN.G398.21 CAN.G1963.10 CAN.G439.27 CAN.G919.41 CAN.G523.84 CAN.G43.5 CAN.G63.1 CAN.G638.32 CAN.G612.7 CAN.G1167.13 CAN.G1186.9
CAN.G824.14 CAN.G792.16 CAN.G329.5 CAN.G311.79 CAN.G1693.4 CAN.G424.20 CAN.G134.174 CAN.G820.2 CAN.G61.29 CAN.G2920.1 CAN.G322.84 CAN.G386.8 CAN.G1859.2 CAN.G1882.1 CAN.G939.4 CAN.G648.6 CAN.G83.1 CAN.G1040.10 CAN.G947.40 CAN.G818.1 CAN.G798.27 CAN.G548.3 CAN.G1526.2 CAN.G1851.1 CAN.G1370.2
CAN.G685.18 CAN.G1185.2 CAN.G1045.13 CAN.G270.13 CAN.G1183.5 CAN.G612.4 CAN.G1710.9 CAN.G1177.3 CAN.G933.18 CAN.G1872.7 CAN.G579.7 CAN.G504.78 CAN.G1526.5 CAN.G1897.2 CAN.G257.12 CAN.G1.51 CAN.G584.44 CAN.G257.21 CAN.G536.12 CAN.G219.25 CAN.G569.8 CAN.G821.8 CAN.G727.3 CAN.G307.12 CAN.G438.27
CAN.G35999.1 CAN.G492.5 CAN.G108.55 CAN.G134.7 CAN.G837.30 CAN.G294.20 CAN.G1263.26 CAN.G675.17 CAN.G1045.10 CAN.G1183.2 CAN.G309.20 CAN.G511.3 CAN.G835.10 CAN.G337.59 CAN.G1185.18 CAN.G386.26 CAN.G129.14 CAN.G1740.4 CAN.G256.22 CAN.G157.8 CAN.G246.5 CAN.G210.10 CAN.G1358.10 CAN.G1595.5 CAN.G1228.14
CAN.G364.3 CAN.G959.23 CAN.G162.65 CAN.G129.11

Photosynthesis > calvin cycle (52):
CAN.G1014.43, CAN.G1158.6, CAN.G1183.4, CAN.G1233.1, CAN.G134.110, CAN.G1478.10, CAN.G1489.20, CAN.G149.7, CAN.G1505.14, CAN.G1560.2, CAN.G1661.28, CAN.G1693.5, CAN.G170.97, CAN.G184.12, CAN.G208.29, CAN.G2106.3, CAN.G2109.2, CAN.G225.2, CAN.G229.15, CAN.G239.11, CAN.G270.13, CAN.G270.15, CAN.G274.11, CAN.G309.20, CAN.G324.20,
CAN.G351.12, CAN.G438.7, CAN.G459.16, CAN.G472.45, CAN.G479.69, CAN.G582.15, CAN.G588.14, CAN.G599.2, CAN.G625.14, CAN.G625.17, CAN.G625.18, CAN.G625.20, CAN.G625.21, CAN.G625.22, CAN.G63.6, CAN.G693.5, CAN.G72.4, CAN.G756.18, CAN.G77.17, CAN.G773.20, CAN.G82.8, CAN.G912.2, CAN.G919.9, CAN.G92.11, CAN.G943.53,
CAN.G964.12, CAN.G964.8

Photosynthesis > photorespiration (37):
CAN.G1003.12, CAN.G1014.12, CAN.G1040.7, CAN.G1061.36, CAN.G1145.2, CAN.G117.1, CAN.G1263.1, CAN.G144.9, CAN.G149.27, CAN.G1561.10, CAN.G1561.7, CAN.G1561.8, CAN.G1561.9, CAN.G1821.2, CAN.G201.15, CAN.G208.74, CAN.G208.91, CAN.G282.55, CAN.G305.51, CAN.G321.12, CAN.G438.20, CAN.G438.22, CAN.G438.23, CAN.G438.45, CAN.G484.7,
CAN.G484.79, CAN.G588.84, CAN.G6.18, CAN.G676.36, CAN.G723.18, CAN.G765.40, CAN.G773.16, CAN.G798.18, CAN.G810.5, CAN.G845.33, CAN.G904.18, CAN.G981.64

Photosynthesis > CAM/C4 photosynthesis (10):
- CAN.G1095.34
- CAN.G1119.5
- CAN.G1609.1
- CAN.G162.7
- CAN.G1978.4
- CAN.G329.2
- CAN.G374.11
- CAN.G44.11
- CAN.G456.1
- CAN.G899.19

Photosynthesis > carbon dioxide-bicarbonate interconversion (10):
CAN.G1293.2, CAN.G206.26, CAN.G2150.1, CAN.G2150.2, CAN.G397.54, CAN.G488.28, CAN.G507.7, CAN.G631.45, CAN.G641.29, CAN.G973.10

Identifier: 1
Child terms with annotated genes: Photosynthesis > photophosphorylation (404); Photosynthesis > calvin cycle (52); Photosynthesis > photorespiration (37); Photosynthesis > CAM/C4 photosynthesis (10); Photosynthesis > carbon dioxide-bicarbonate interconversion (10)
